Lipid metabolism > fatty acid biosynthesis > fatty acid desaturation > delta-7/delta-9 fatty acid desaturase (FAD5/ADS)
Asparagus officinalis, MapMan bin assignment (PLAZA 5.0)

Identifier: 5.1.7.5
Parent bin: Lipid metabolism > fatty acid biosynthesis > fatty acid desaturation

Genes assigned to this bin (1):
- evm.TU.AsparagusV1_01.2490.V1.1
